# Protein biosynthesis > organelle machinery > plastidial ribosome > small ribosomal subunit proteome > component psRPS9

Organism: Chenopodium quinoa
Source: MapMan bin assignment (PLAZA 5.0)

Genes assigned to this bin (2):
- LOC110686397 (30S ribosomal protein S9, chloroplastic-like)
- LOC110690124 (30S ribosomal protein S9, chloroplastic)

Identifier: 17.7.2.2.9
Parent bin: Protein biosynthesis > organelle machinery > plastidial ribosome > small ribosomal subunit proteome
